A KEGG organism pathway
Organism: Methylibium petroleiphilum (Prokaryotes > Bacteria > Betaproteobacteria > Methylibium)
Derived from the reference map by orthology, which does not show that the pathway is active here.

Reaction sequence 1
1. L-Arginine => Agmatine. L-Arginine <=> Agmatine + CO2 (R00566, EC 4.1.1.19). Catalysed by arginine decarboxylase: Mpe_A1925.
2. Agmatine => Putrescine. Agmatine + H2O <=> Putrescine + Urea (R01157, EC 3.5.3.11). Catalysed by agmatinase: Mpe_A1890.
3. New starting compound: S-Adenosyl-L-methionine => S-Adenosylmethioninamine. S-Adenosyl-L-methionine + H+ <=> S-Adenosylmethioninamine + CO2 (R00178, EC 4.1.1.50). Catalysed by S-adenosylmethionine decarboxylase: Mpe_A0258.
4. S-Adenosylmethioninamine + Putrescine => Spermidine. S-Adenosylmethioninamine + Putrescine <=> 5'-Methylthioadenosine + Spermidine (R01920, EC 2.5.1.16). Catalysed by spermidine synthase: Mpe_A0249.

Reaction sequence 2
1. L-Glutamate => L-Glutamyl 5-phosphate. ATP + L-Glutamate <=> ADP + L-Glutamyl 5-phosphate (R00239, EC 2.7.2.11). Catalysed by glutamate 5-kinase: Mpe_A0514.
2. L-Glutamyl 5-phosphate => L-Glutamate 5-semialdehyde. L-Glutamate 5-semialdehyde + Orthophosphate + NADP+ <=> L-Glutamyl 5-phosphate + NADPH + H+ (R03313, EC 1.2.1.41). Catalysed by glutamate-5-semialdehyde dehydrogenase: Mpe_A0269.
3. L-Glutamate 5-semialdehyde <=> (S)-1-Pyrroline-5-carboxylate. L-Glutamate 5-semialdehyde <=> (S)-1-Pyrroline-5-carboxylate + H2O (R03314). Non-enzymatic.
4. (S)-1-Pyrroline-5-carboxylate <=> L-Proline. L-Proline + NADP+ <=> (S)-1-Pyrroline-5-carboxylate + NADPH + H+ (R01251, EC 1.5.1.2). Catalysed by pyrroline-5-carboxylate reductase: Mpe_A3746.

Reaction sequence 3
1. L-Proline => (S)-1-Pyrroline-5-carboxylate. L-Proline + Quinone <=> (S)-1-Pyrroline-5-carboxylate + Hydroquinone (R01253, EC 1.5.5.2). Catalysed by RHH-type transcriptional regulator, proline utilization regulon repressor / proline dehydrogenase / delta 1-pyrroline-5-carboxylate dehydrogenase: Mpe_A3748.
2. (S)-1-Pyrroline-5-carboxylate <=> L-Glutamate 5-semialdehyde. L-Glutamate 5-semialdehyde <=> (S)-1-Pyrroline-5-carboxylate + H2O (R03314). Non-enzymatic.
3. L-Glutamate 5-semialdehyde => L-Glutamate. L-Glutamate 5-semialdehyde + NADP+ + H2O <=> L-Glutamate + NADPH + H+ (R13148, EC 1.2.1.88). Catalysed by 1-pyrroline-5-carboxylate dehydrogenase: Mpe_A3747; RHH-type transcriptional regulator, proline utilization regulon repressor / proline dehydrogenase / delta 1-pyrroline-5-carboxylate dehydrogenase: Mpe_A3748.

Reaction sequence 4
1. L-Ornithine <=> L-Glutamate 5-semialdehyde. L-Ornithine + 2-Oxoglutarate <=> L-Glutamate 5-semialdehyde + L-Glutamate (R00667, EC 2.6.1.13). Catalysed by ornithine--oxo-acid transaminase: Mpe_A2115.
2. L-Glutamate 5-semialdehyde <=> (S)-1-Pyrroline-5-carboxylate. L-Glutamate 5-semialdehyde <=> (S)-1-Pyrroline-5-carboxylate + H2O (R03314). Non-enzymatic.
3. (S)-1-Pyrroline-5-carboxylate <=> L-Proline. L-Proline + NAD+ <=> (S)-1-Pyrroline-5-carboxylate + NADH + H+ (R01248, EC 1.5.1.2). Catalysed by pyrroline-5-carboxylate reductase: Mpe_A3746. Alternatively: Reaction R01251 (Mpe_A3746), as in step 4 of reaction sequence 2.
4. L-Proline => (S)-1-Pyrroline-5-carboxylate. Reaction R01253 (Mpe_A3748), as in step 1 of reaction sequence 3.

Reaction sequence 5 (genes listed for only part of it)
1. Putrescine => gamma-L-Glutamylputrescine. Reaction R07414. No gene is listed for this step.
2. gamma-L-Glutamylputrescine => gamma-Glutamyl-gamma-aminobutyraldehyde. gamma-L-Glutamylputrescine + H2O + Oxygen <=> gamma-Glutamyl-gamma-aminobutyraldehyde + Ammonia + Hydrogen peroxide (R07415, EC 1.4.3.-). Catalysed by gamma-glutamylputrescine oxidase: Mpe_A1899.
3. gamma-Glutamyl-gamma-aminobutyraldehyde => 4-(L-gamma-Glutamylamino)butanoate. gamma-Glutamyl-gamma-aminobutyraldehyde + NAD+ + H2O <=> 4-(L-gamma-Glutamylamino)butanoate + NADH + H+ (R07417, EC 1.2.1.99). Catalysed by 4-(gamma-glutamylamino)butanal dehydrogenase: Mpe_A1909. Alternatively: gamma-Glutamyl-gamma-aminobutyraldehyde + NADP+ + H2O <=> 4-(L-gamma-Glutamylamino)butanoate + NADPH + H+ (R07418, EC 1.2.1.99). Catalysed by 4-(gamma-glutamylamino)butanal dehydrogenase: Mpe_A1909.
4. 4-(L-gamma-Glutamylamino)butanoate => 4-Aminobutanoate. Reaction R07419. No gene is listed for this step.

Further reactions
  N4-Acetylaminobutanal => 4-Acetamidobutanoate. N4-Acetylaminobutanal + NAD+ + H2O <=> 4-Acetamidobutanoate + NADH + H+ (R05050, EC 1.2.1.3). Catalysed by aldehyde dehydrogenase (NAD+): Mpe_A2577.
  L-Arginine => L-Ornithine. L-Arginine + H2O <=> L-Ornithine + Urea (R00551, EC 3.5.3.1). Catalysed by arginase: Mpe_A1081.
  4-Guanidinobutanamide => 4-Guanidinobutanoate. 4-Guanidinobutanamide + H2O <=> 4-Guanidinobutanoate + Ammonia (R03180, EC 3.5.1.4). Catalysed by amidase: Mpe_A3614, Mpe_A0982.
  4-Guanidinobutanal => 4-Guanidinobutanoate. 4-Guanidinobutanal + NAD+ + H2O <=> 4-Guanidinobutanoate + NADH + H+ (R03177, EC 1.2.1.54). Catalysed by 4-guanidinobutyraldehyde dehydrogenase / NAD-dependent aldehyde dehydrogenase: Mpe_A1909.
  4-Aminobutyraldehyde => 4-Aminobutanoate. 4-Aminobutyraldehyde + NADP+ + H2O <=> 4-Aminobutanoate + NADPH + H+ (R01986, EC 1.2.1.3). Catalysed by aldehyde dehydrogenase (NAD+): Mpe_A2577.
  4-Aminobutyraldehyde => 4-Aminobutanoate. 4-Aminobutyraldehyde + NAD+ + H2O <=> 4-Aminobutanoate + NADH + H+ (R02549, EC 1.2.1.3, 1.2.1.-). Catalysed by aldehyde dehydrogenase (NAD+): Mpe_A2577; 4-guanidinobutyraldehyde dehydrogenase / NAD-dependent aldehyde dehydrogenase: Mpe_A1909.
  Putrescine => 4-Aminobutyraldehyde. Putrescine + Pyruvate <=> 4-Aminobutyraldehyde + L-Alanine (R08714, EC 2.6.1.113). Catalysed by putrescine---pyruvate transaminase: Mpe_A1902.
  L-Glutamate 5-semialdehyde => L-Glutamate. L-Glutamate 5-semialdehyde + NAD+ + H2O <=> L-Glutamate + NADH + H+ (R00245, EC 1.2.1.88). Catalysed by 1-pyrroline-5-carboxylate dehydrogenase: Mpe_A3747; RHH-type transcriptional regulator, proline utilization regulon repressor / proline dehydrogenase / delta 1-pyrroline-5-carboxylate dehydrogenase: Mpe_A3748.
  (S)-1-Pyrroline-5-carboxylate => L-Glutamate. (S)-1-Pyrroline-5-carboxylate + NAD+ + 2 H2O <=> L-Glutamate + NADH + H+ (R00707, EC 1.2.1.88). Catalysed by 1-pyrroline-5-carboxylate dehydrogenase: Mpe_A3747; RHH-type transcriptional regulator, proline utilization regulon repressor / proline dehydrogenase / delta 1-pyrroline-5-carboxylate dehydrogenase: Mpe_A3748.
  L-Proline => Hydroxyproline. L-Proline + 2-Oxoglutarate + Oxygen <=> Hydroxyproline + Succinate + CO2 (R01252, EC 1.14.11.2). Catalysed by prolyl 4-hydroxylase: Mpe_A2091.
  L-1-Pyrroline-3-hydroxy-5-carboxylate => Hydroxyproline. Hydroxyproline + NAD+ <=> L-1-Pyrroline-3-hydroxy-5-carboxylate + NADH + H+ (R03291, EC 1.5.1.2). Catalysed by pyrroline-5-carboxylate reductase: Mpe_A3746.
  L-1-Pyrroline-3-hydroxy-5-carboxylate => Hydroxyproline. Hydroxyproline + NADP+ <=> L-1-Pyrroline-3-hydroxy-5-carboxylate + NADPH + H+ (R03293, EC 1.5.1.2). Catalysed by pyrroline-5-carboxylate reductase: Mpe_A3746.
  L-4-Hydroxyglutamate semialdehyde => L-erythro-4-Hydroxyglutamate. L-erythro-4-Hydroxyglutamate + NADH + H+ <=> L-4-Hydroxyglutamate semialdehyde + NAD+ + H2O (R05051, EC 1.2.1.88). Catalysed by 1-pyrroline-5-carboxylate dehydrogenase: Mpe_A3747; RHH-type transcriptional regulator, proline utilization regulon repressor / proline dehydrogenase / delta 1-pyrroline-5-carboxylate dehydrogenase: Mpe_A3748.
  L-erythro-4-Hydroxyglutamate => (4R)-4-Hydroxy-2-oxoglutarate. D-Aspartate + (4R)-4-Hydroxy-2-oxoglutarate <=> Oxaloacetate + L-erythro-4-Hydroxyglutamate (R05053, EC 2.6.1.21). Catalysed by D-alanine transaminase: Mpe_A0312.
  L-1-Pyrroline-3-hydroxy-5-carboxylate => L-erythro-4-Hydroxyglutamate. L-1-Pyrroline-3-hydroxy-5-carboxylate + NAD+ + 2 H2O <=> L-erythro-4-Hydroxyglutamate + NADH + H+ (R04444, EC 1.2.1.88). Catalysed by 1-pyrroline-5-carboxylate dehydrogenase: Mpe_A3747; RHH-type transcriptional regulator, proline utilization regulon repressor / proline dehydrogenase / delta 1-pyrroline-5-carboxylate dehydrogenase: Mpe_A3748.
  L-1-Pyrroline-3-hydroxy-5-carboxylate => L-erythro-4-Hydroxyglutamate. L-1-Pyrroline-3-hydroxy-5-carboxylate + NADP+ + 2 H2O <=> L-erythro-4-Hydroxyglutamate + NADPH + H+ (R04445, EC 1.2.1.88). Catalysed by 1-pyrroline-5-carboxylate dehydrogenase: Mpe_A3747; RHH-type transcriptional regulator, proline utilization regulon repressor / proline dehydrogenase / delta 1-pyrroline-5-carboxylate dehydrogenase: Mpe_A3748.
  1-Pyrroline-2-carboxylate => L-Proline. L-Proline + NAD+ <=> 1-Pyrroline-2-carboxylate + NADH + H+ (R01246, EC 1.5.1.1). Catalysed by 1-piperideine-2-carboxylate/1-pyrroline-2-carboxylate reductase [NAD(P)H]: Mpe_A1509.
  1-Pyrroline-2-carboxylate => L-Proline. L-Proline + NADP+ <=> 1-Pyrroline-2-carboxylate + NADPH + H+ (R01249, EC 1.5.1.1). Catalysed by 1-piperideine-2-carboxylate/1-pyrroline-2-carboxylate reductase [NAD(P)H]: Mpe_A1509.
  Peptide => L-Proline. Peptide + H2O <=> L-Proline + Peptide (R00135, EC 3.4.11.5). Catalysed by proline iminopeptidase: Mpe_A2584.

Name of this pathway: Arginine and proline metabolism - Methylibium petroleiphilum
KEGG pathway mpt00330
Class: Metabolism > Amino acid metabolism

Modules complete in this genome
  Polyamine biosynthesis, arginine => agmatine => putrescine => spermidine (M00133)
  Proline biosynthesis, glutamate => proline (M00015)
  Proline degradation, proline => glutamate (M00970)
